Penicillin and cephalosporin biosynthesis - Catenulispora acidiphila
KEGG pathway cai00311
Organism: Catenulispora acidiphila (Prokaryotes > Bacteria > Actinomycetota > Catenulispora)
The steps and any description are KEGG's general ones. This genome's genes are matched to them by orthology.
Class: Metabolism > Biosynthesis of other secondary metabolites

Reactions
Isopenicillin N <=> Penicillin N (R04147, EC 5.1.1.17). Catalysed by isopenicillin-N epimerase: Caci_5559.
Penicillin => 6-Aminopenicillanate. Penicillin + H2O <=> Carboxylate + 6-Aminopenicillanate (R02170, EC 3.5.1.11). Catalysed by penicillin G amidase: Caci_3459, Caci_5851.
